Transport, Outer Membrane in Rubrivivax gelatinosus IL144
Subsystem of EMBL GEMs Rubrivivax gelatinosus IL144, a genome-scale metabolic model of Rubrivivax gelatinosus IL144. It holds 27 reactions and 8 genes.
The model file names no subsystems; reactions are grouped by the subsystem or pathway that their identifiers have in BiGG, VMH, KEGG or MetaCyc, so a group may be only a fragment of its pathway.

- 1,4-alpha-D-glucan [extracellular space] => 1,4-alpha-D-glucan [periplasm]. 1,4-alpha-D-glucan transport via diffusion (extracellular to periplasm) irreversible (EC 2.4.1.161), encoded by WP_014426491.1.
- 3,4-Dihydroxybenzoate [extracellular space] <=> 3,4-Dihydroxybenzoate [periplasm]. 3,4DHBZt2, encoded by WP_014429852.1.
- 3-Methylbutanoic acid [extracellular space] <=> 3-Methylbutanoic acid [periplasm]. 3-methylbutanoic acid transport via diffusion (extracellular to periplasm), encoded by WP_014427603.1 or WP_081528220.1.
- 4-Hydroxybenzoate [extracellular space] <=> 4-Hydroxybenzoate [periplasm]. 4-Hydroxybenzoate transport (extracellular), encoded by WP_014427603.1 or WP_081528220.1.
- Arsenate [extracellular space] <=> Arsenate [periplasm]. Arsenate transporter (extracellular to periplasm), encoded by WP_014427603.1 or WP_081528220.1.
- Butanol [extracellular space] <=> Butanol [periplasm]. Butanol transport via diffusion (extracellular to periplasm), encoded by WP_014427603.1 or WP_081528220.1.
- Benzoate [extracellular space] <=> Benzoate [periplasm]. Benzoate transport via diffusion (extracellular to periplasm), encoded by WP_014427603.1 or WP_081528220.1.
- Chromate [extracellular space] <=> Chromate [periplasm]. Cromate transport via diffusion (extracellular to periplasm), encoded by WP_014427603.1 or WP_081528220.1.
- Deoxyadenosine [extracellular space] <=> Deoxyadenosine [periplasm]. Deoxyadenosine transport via diffusion (extracellular to periplasm), no gene assigned.
- Fe-enterobactin [extracellular space] + H+ [periplasm] => H+ [cytosol] + Fe-enterobactin [periplasm]. Fe-enterobactin transport via ton system (extracellular), no gene assigned.
- Guanine [extracellular space] <=> Guanine [periplasm]. Guanine transport via diffusion (extracellular to periplasm), encoded by WP_014427603.1 or WP_081528220.1.
- 4-Hydroxyphenylacetate [extracellular space] <=> 4-Hydroxyphenylacetate [periplasm]. 4-hydroxyphenylacetate transport via diffusion (extracellular to periplasm), encoded by WP_014429825.1.
- Isobutyrate [extracellular space] <=> Isobutyrate [periplasm]. Isobutyrate transport via diffusion (extracellular to periplasm), encoded by WP_014427603.1 or WP_081528220.1.
- Inosine [extracellular space] <=> Inosine [periplasm]. Inosine transport via diffusion (extracellular to periplasm), no gene assigned.
- KDO(2)-lipid IV(A) [periplasm] => KDO(2)-lipid IV(A) [extracellular space]. KDO(2)-lipid IV A transport via vector (periplasm to extracellular), no gene assigned.
- Maltohexaose [extracellular space] => Maltohexaose [periplasm]. Maltohexaose transport via diffusion (extracellular to periplasm) irreversible, encoded by WP_014426491.1.
- Maltopentaose [extracellular space] => Maltopentaose [periplasm]. MaltopentaoseMaltotriose transport via diffusion (extracellular to periplasm) irreversible, encoded by WP_014426491.1.
- Maltose [extracellular space] => Maltose [periplasm]. MaltoseMaltotriose transport via diffusion (extracellular to periplasm) irreversible, encoded by WP_014426491.1.
- Maltotriose [extracellular space] => Maltotriose [periplasm]. Maltotriose transport via diffusion (extracellular to periplasm) irreversible, encoded by WP_014426491.1.
- Maltotetraose [extracellular space] => Maltotetraose [periplasm]. MaltotetraoseMaltotriose transport via diffusion (extracellular to periplasm) irreversible, encoded by WP_014426491.1.
- Oxalate [extracellular space] <=> Oxalate [periplasm]. Oxalate:Formate antiporter (extracellular to periplasm), encoded by WP_014427603.1 or WP_081528220.1.
- H+ [periplasm] + Salmochelin-S4-Fe-III [extracellular space] => H+ [cytosol] + Salmochelin-S4-Fe-III [periplasm]. Salmochelin S4 Fe III transport via ton system extracellular, no gene assigned.
- Toluene [extracellular space] <=> Toluene [periplasm]. Toluene  outer membrane porin transport, encoded by WP_014427603.1 or WP_081528220.1.
- Novobiocin [extracellular space] <=> Novobiocin [periplasm]. Novobiocin transport via diffusion (extracellular to periplasm), spontaneous (no gene).
- H+ [periplasm] + Novobiocin [periplasm] => H+ [cytosol] + Novobiocin [extracellular space]. Novobiocin transport via TolC system, encoded by WP_014427850.1 and WP_014427851.1 and WP_014429704.1.
- Rifampin [extracellular space] <=> Rifampin [periplasm]. Rifampin transport via diffusion (extracellular to periplasm), spontaneous (no gene).
- H+ [periplasm] + Rifampin [periplasm] => H+ [cytosol] + Rifampin [extracellular space]. Rifampin transport via TolC system, encoded by WP_014427850.1 and WP_014427851.1 and WP_014429704.1.